Protein homeostasis > ubiquitin-proteasome system > 26S proteasome > 20S core particle > alpha-type components > component alpha type-4
Avicennia marina, MapMan bin assignment (PLAZA 5.0)

Identifier: 19.2.5.1.1.4
Parent bin: Protein homeostasis > ubiquitin-proteasome system > 26S proteasome > 20S core particle > alpha-type components

Genes assigned to this bin (2):
- MSTRG.20001
- MSTRG.5447
